Phosphotransferase system (PTS) - Latilactobacillus curvatus
KEGG pathway lcv02060
Organism: Latilactobacillus curvatus (Prokaryotes > Bacteria > Bacilli > Latilactobacillus)
The steps and any description are KEGG's general ones. This genome's genes are matched to them by orthology.
Class: Environmental Information Processing > Membrane transport

The phosphoenolpyruvate (PEP)-dependent phosphotransferase system (PTS) is a major mechanism used by bacteria for uptake of carbohydrates, particularly hexoses, hexitols, and disaccharides, where the source of energy is from PEP. The PTS consists of two general components, enzyme I (EI) and histidine phosphocarrier protein (HPr), and of membrane-bound sugar specific permeases (enzymes II). Each enzyme II (EII) complex consists of one or two hydrophobic integral membrane domains (domains C and D) and two hydrophilic domains (domains A and B). EII complexes may exist as distinct proteins or as a single multidomain protein. The PTS catalyzes the uptake of carbohydrates and their conversion into their respective phosphoesters during transport. There are four successive phosphoryl transfers in the PTS. Initial autophosphorylation of EI, using PEP as a substrate, is followed by transfer of the phosphoryl group from EI to HPr. EIIA catalyzes the self-phosphoryl transfer from HPr after which the phosphoryl group is transferred to histidine or cysteine residues of EIIB. The sugar is transported through the membrane-bound EIIC and is phosphorylated by the appropriate sugar-specific EIIB.

Interactions and regulation (reference wiring, genes placed by orthology):
Key: -> activation, -| inhibition, => induced expression, =| repressed expression, --- binding, -+- dissociation, ..> indirect effect, -/- lost interaction, ... state change.
FBA2_07345 [ptsI] -> FBA2_07350 [ptsH] (phosphorylation)
FBA2_07350 [ptsH] -> FBA2_06095 [crr]; FBA2_00195 [nagE]; FBA2_01125 [scrA]; FBA2_05210 [bglF]; the complex of FBA2_08855 [celB]/FBA2_07740 [celB] + FBA2_01840 [celA] + FBA2_07695 [celC]; FBA2_01055 [cmtB]; the complex of FBA2_02490 [manZ] + FBA2_02485 [manY] + FBA2_00950 [manXa]/FBA2_02480 [manX]; FBA2_02625 [srlB]; FBA2_03930 [gatB]; the complex of FBA2_01060 [ulaA] + FBA2_01065 [ulaB] (phosphorylation)
FBA2_06095 [crr] is linked to D-Glucose 6-phosphate (relation type not given)
The complex of FBA2_02490 [manZ] + FBA2_02485 [manY] + FBA2_00950 [manXa]/FBA2_02480 [manX] is linked to D-Mannose 6-phosphate (relation type not given)
FBA2_00195 [nagE] is linked to N-Acetyl-D-glucosamine 6-phosphate (relation type not given)
FBA2_06095 [crr] is linked to Maltose 6'-phosphate/D-Glucose 6-phosphate (relation type not given)
FBA2_05210 [bglF] is linked to Arbutin 6-phosphate/Salicin 6-phosphate (relation type not given)
FBA2_01125 [scrA] is linked to Sucrose 6-phosphate (relation type not given)
FBA2_06095 [crr] is linked to Arbutin 6-phosphate/Salicin 6-phosphate/6-Phospho-beta-D-glucosyl-(1,4)-D-glucose (relation type not given)
FBA2_06095 [crr] is linked to N-Acetylmuramic acid 6-phosphate (relation type not given)
FBA2_06095 [crr] is linked to alpha,alpha'-Trehalose 6-phosphate (relation type not given)
FBA2_03930 [gatB] is linked to Galactitol 1-phosphate (relation type not given)
FBA2_02625 [srlB] is linked to Sorbitol 6-phosphate (relation type not given)
FBA2_01055 [cmtB] is linked to D-Mannitol 1-phosphate (relation type not given)
The complex of FBA2_01060 [ulaA] + FBA2_01065 [ulaB] is linked to L-Ascorbate 6-phosphate (relation type not given)
The complex of FBA2_08855 [celB]/FBA2_07740 [celB] + FBA2_01840 [celA] + FBA2_07695 [celC] is linked to N,N'-Diacetylchitobiose 6'-phosphate/6-Phospho-beta-D-glucosyl-(1,4)-D-glucose (relation type not given)
FBA2_07350 [ptsH] -> FBA2_03200 [fruA]/FBA2_04400 [fruA]/FBA2_03195 [fruB] (phosphorylation)
D-Glucose is linked to FBA2_06095 [crr] (relation type not given)
D-Mannose is linked to the complex of FBA2_02490 [manZ] + FBA2_02485 [manY] + FBA2_00950 [manXa]/FBA2_02480 [manX] (relation type not given)
FBA2_04405 [fruK] is linked to beta-D-Fructose 1,6-bisphosphate (relation type not given)
N-Acetyl-D-glucosamine is linked to FBA2_00195 [nagE] (relation type not given)
Maltose/D-Glucose is linked to FBA2_06095 [crr] (relation type not given)
Sucrose is linked to FBA2_01125 [scrA] (relation type not given)
Arbutin/Salicin is linked to FBA2_05210 [bglF] (relation type not given)
Arbutin/Salicin/Cellobiose is linked to FBA2_06095 [crr] (relation type not given)
alpha,alpha-Trehalose is linked to FBA2_06095 [crr] (relation type not given)
N-Acetylmuramate is linked to FBA2_06095 [crr] (relation type not given)
D-Sorbitol is linked to FBA2_02625 [srlB] (relation type not given)
Galactitol is linked to FBA2_03930 [gatB] (relation type not given)
Mannitol is linked to FBA2_01055 [cmtB] (relation type not given)
Ascorbate is linked to the complex of FBA2_01060 [ulaA] + FBA2_01065 [ulaB] (relation type not given)
Cellobiose/Chitobiose is linked to the complex of FBA2_08855 [celB]/FBA2_07740 [celB] + FBA2_01840 [celA] + FBA2_07695 [celC] (relation type not given)

Genes:
FBA2_07345: phosphoenolpyruvate--protein phosphotransferase [K08483; EC 2.7.3.9]
FBA2_07350: phosphocarrier protein HPr [K02784]
FBA2_06095: PTS glucose transporter subunit IIA [K02777; EC 2.7.1.-]
FBA2_00195: PTS N-acetylglucosamine transporter subunit IIABC [K02804; EC 2.7.1.193]
FBA2_01125: PTS beta-glucoside transporter subunit EIIBCA [K02810; EC 2.7.1.211]
FBA2_05210: PTS beta-glucoside transporter subunit IIABC [K02757; EC 2.7.1.-]
FBA2_01055: PTS ascorbate transporter subunit IIA [K02798; EC 2.7.1.197]
FBA2_07695: PTS mannose transporter subunit IIA [K02759; EC 2.7.1.196, 2.7.1.205]
FBA2_01840: PTS sugar transporter subunit IIB [K02760; EC 2.7.1.196, 2.7.1.205]
FBA2_08855: PTS cellobiose transporter subunit IIC [K02761]
FBA2_07740: PTS cellbiose transporter subunit IIC [K02761]
FBA2_00950: hypothetical protein [K02793; EC 2.7.1.191]
FBA2_02480: PTS mannose transporter subunit EIIAB [K02794; EC 2.7.1.191]
FBA2_02485: PTS mannose/fructose/sorbose transporter subunit IIC [K02795]
FBA2_02490: PTS mannose family transporter subunit IID [K02796]
FBA2_02625: PTS sorbitol transporter subunit IIA [K02781; EC 2.7.1.198]
FBA2_03930: PTS galactitol transporter subunit IIB [K02774; EC 2.7.1.200]
FBA2_01065: PTS ascorbate transporter subunit IIB [K02822; EC 2.7.1.194]
FBA2_01060: PTS ascorbate transporter subunit IIC [K03475]
FBA2_03200: PTS fructose transporter subunit IIBC [K02770; EC 2.7.1.202]
FBA2_04400: PTS fructose transporter subunit IIC [K02770; EC 2.7.1.202]
FBA2_03195: hypothetical protein [K02768; EC 2.7.1.202]
FBA2_04405: 1-phosphofructokinase [K00882; EC 2.7.1.56]

Compounds on the reference map, across all species:
Pyruvate; D-Glucose; Ascorbate; Phosphoenolpyruvate; Sucrose; D-Glucose 6-phosphate; D-Fructose; D-Galactose; N-Acetyl-D-glucosamine; D-Mannose; Cellobiose; Maltose; Lactose; D-Mannose 6-phosphate; D-Glucosamine; D-Glucosamine 6-phosphate; D-Fructose 1,6-bisphosphate; N-Acetyl-D-glucosamine 6-phosphate; Mannitol; D-Mannitol 1-phosphate; alpha,alpha'-Trehalose 6-phosphate; Nitrogen; D-Sorbitol; alpha,alpha-Trehalose; D-Fructose 1-phosphate; Sorbitol 6-phosphate; D-Galactose 6-phosphate; N-Acetyl-D-galactosamine; Salicin; Sorbose; Chitobiose; Galactitol; D-Glucoside; D-Galactosamine; N-Acetylmuramate; Sorbose 1-phosphate; Maltose 6'-phosphate; 2-Amino-2-deoxy-D-gluconate; 6-Phospho-beta-D-glucosyl-(1,4)-D-glucose; Lactose 6'-phosphate; Arbutin; Arbutin 6-phosphate; Salicin 6-phosphate; Galactitol 1-phosphate; N-Acetyl-D-galactosamine 6-phosphate; D-Galactosamine 6-phosphate; 2-O-(alpha-D-Mannosyl)-D-glycerate; L-Ascorbate 6-phosphate; Fructoselysine; Fructoselysine 6-phosphate; Sucrose 6-phosphate; N-Acetylmuramic acid 6-phosphate; 2-O-(6-Phospho-alpha-mannosyl)-D-glycerate; D-Glucosaminate-6-phosphate; Glucoselysine; Glucoselysine-6-phosphate; N,N'-Diacetylchitobiose 6'-phosphate

Related pathways:
Fructose and mannose metabolism
